AGORA2 Lactobacillus brevis KB290, a genome-scale metabolic model of Lactobacillus brevis KB290: subsystems with one or two reactions
Reactions are grouped by the subsystem they have in other AGORA2 strains.

Benzoate degradation
- 2-Hydroxymuconate ⇌ 4-Oxalocrotonate in the cytoplasm. 4-oxalocrotonate tautomerase (EC 5.3.2.6), encoded by DQN51_RS05570 [WP_011667624.1] or LVISKB_RS05355.
- 2-Carboxy-2,5-dihydro-5-oxofuran-2-acetate + H+ → 5-Oxo-4,5-dihydrofuran-2-acetate + CO2 in the cytoplasm. 4-carboxymuconolactone decarboxylase (EC 4.1.1.44), encoded by LVISKB_RS09825 or WP_011668648.1.

Toluene degradation
- (Hydroxymethylphenyl)succinyl-CoA + NAD+ ⇌ Benzoylsuccinyl-CoA + H+ + NADH in the cytoplasm. (3S)-3-Hydroxyacyl-CoA:NAD+ oxidoreductase, encoded by LVISKB_RS02965.

Aminobenzoate degradation
- 4-hydroxybenzoate + H+ ⇌ CO2 + Phenol in the cytoplasm. 4 hydroxybenzoate carboxy lyase phenol forming, no gene assigned.

Methane metabolism
- formaldehyde + D-ribulose 5-phosphate(2-) ⇌ D-arabino-6-Phospho-hex-3-ulose in the cytoplasm. D-arabino-3-Hexulose 6-phosphate formaldehyde-lyase (EC 4.1.2.43), encoded by LVISKB_RS02165.
- D-arabino-6-Phospho-hex-3-ulose ⇌ D-Fructose 6-phosphate in the cytoplasm. 6-phospho-3-hexuloisomerase (EC 5.3.1.27), encoded by LVISKB_RS02170 or WP_011666984.1 or LVISKB_RS00865.

Tryptophan metabolism
- 2 Acetyl-CoA ⇌ Acetoacetyl-CoA + CoA in the cytoplasm. Acetyl Coenzyme A C-Acetyltransferase (EC 2.3.1.9), encoded by LVISKB_RS11450 or WP_011668789.1 or LVISKB_RS11450.
- 2 3-hydroxyanthranilate + 4 O2 → Cinnavalininate + 2 Hydrogen peroxide + 4 H+ + 2 superoxide in the cytoplasm. Catalase (EC 1.11.1.6), encoded by WP_011667631.1 or LVISKB_RS05315.

Atrazine degradation
- Biuret + H2O ⇌ Allophanate + Ammonium in the cytoplasm. biuret amidohydrolase, encoded by WP_015474282.1 or def [WP_011668082.1] or LVISKB_RS06720 or LVISKB_RS09930.
- Biuret + H2O + H+ ⇌ CO2 + Ammonium + Urea in the cytoplasm. Biuret amidohydrolase, encoded by WP_015474282.1 or def [WP_011668082.1] or LVISKB_RS06720 or LVISKB_RS09930.

C5-branched dibasic acid metabolism
- (3S)-Citryl-CoA ⇌ Acetyl-CoA + H+ + Oxaloacetate in the cytoplasm. (3S)-citryl-CoA oxaloacetate-lyase (acetyl-CoA-forming), encoded by WP_011667731.1.
- 2-Oxobutanoate + CO2 ⇌ H+ + Methyloxaloacetate in the cytoplasm. methyloxaloacetate carboxy-lyase (2-oxobutanoate-forming), encoded by WP_011667592.1 or LVISKB_RS05545.

Steroid metabolism
- 25(S)-trihydroxycoprostanoyl-CoA + NAD+ ⇌ 3a,7a-Dihydroxy-5b-24-oxocholestanoyl-CoA + H+ + NADH in the cytoplasm. 3alpha,7alpha,24-trihydroxy-5beta-cholestanoyl-CoA oxidoreductase (NAD), encoded by LVISKB_RS02965.

Nicotine degradation
- 2,3-Dimethylmalate ⇌ Propionate + Pyruvate in the cytoplasm. 2,3-Dimethylmalate pyruvate-lyase, encoded by WP_011666879.1.

Heparan sulfate degradation
- H2O + Lactulose → D-Fructose + D-Galactose in the cytoplasm. B-galactosidase (Lactulose), encoded by 1001583.3.2316_14.peg or 1001583.3.2317_13.peg.

Ascorbate and aldarate metabolism
- D-Galactarate → 5-Dehydro-4-deoxy-D-glucarate + H2O in the cytoplasm. galactarate dehydratase (EC 4.2.1.42), encoded by LVISKB_RS07870 or LVISKB_RS07855 or WP_015474000.1 or WP_015473997.1.
- GDP-alpha-D-mannose(2-) ⇌ GDP-L-galactose in the cytoplasm. GDPmannose 3,5-epimerase, no gene assigned.

tRNA Charging
- L-Glutamyl-tRNA(Glu) + H+ + NADPH → L-Glutamate 1-semialdehyde + NADP+ + tRNA (Glu) in the cytoplasm. glutamyl-tRNA reductase (EC 1.2.1.70), no gene assigned.
- ATP + L-glutamate + tRNA (Glu) → AMP + L-Glutamyl-tRNA(Glu) + Diphosphate in the cytoplasm. Glutamyl-tRNA synthetase (EC 6.1.1.17), encoded by LVISKB_RS02895 or LVISKB_RS00345.

Tetrahydrobiopterin metabolism
- GTP + H2O → 7,8-dihydroneopterin 3-triphosphate(4-) + Formate + H+ in the cytoplasm. GTP Cyclohydrolase I (EC 3.5.4.16), no gene assigned.

Geraniol degradation
- 3-Hydroxy-5-methylhex-4-enoyl-CoA + NAD+ ⇌ 5-Methyl-3-oxo-4-hexenoyl-CoA + H+ + NADH in the cytoplasm. 3-hydroxy-5-methylhex-4-enoyl-CoA:NAD+ oxidoreductase, encoded by LVISKB_RS02965.

Glycosphingolipid metabolism
- gibberellin A1(1-) + H2O → GA2 + D-Galactose in the cytoplasm. Beta-Galactosidase (EC 3.2.1.23), encoded by LVISKB_RS01150 or WP_041815096.1 or WP_041815758.1.

Arachidonic acid metabolism
- 5(S)-HPETE(1-) + 2 Reduced glutathione → 5(S)-HETE + Oxidized glutathione + H2O in the cytoplasm. Glutathione Peroxidase (EC 1.11.1.9), encoded by WP_011668681.1.

Bile acid synthesis
- 3a,7a-Dihydroxy-5b-24-oxocholestanoyl-CoA + CoA → chenodeoxycholoyl coenzyme a + Propanoyl-CoA in the cytoplasm. Propanoyl Coenzyme A C-Acyltransferase cytosolic, encoded by LVISKB_RS11585 or WP_015474559.1 or WP_011668609.1.
- NAD+ + 5beta-cholestane-3alpha,7alpha,26-triol ⇌ H+ + NADH + 3alpha,7alpha-dihydroxy-5beta-cholestan-26-al in the cytoplasm. Alcohol Dehydrogenase Bile Acid Biosynthesis, encoded by LVISKB_RS00555 or WP_041815855.1 or LVISKB_RS01230 or WP_011667636.1 or LVISKB_RS05495 or LVISKB_RS04770.

N-glycan metabolism
- dolichyl phosphate(2-) + GDP-alpha-D-mannose(2-) → Dolichyl phosphate D-mannose, human liver homolog + GDP in the cytoplasm. GDPmannose:Dolichyl-Phosphate O-Beta-D-Mannosyltransferase (EC 2.4.1.83), no gene assigned.

Biosynthesis of siderophore group nonribosomal peptides
- H2O + Isochorismate → 2,3-Dihydro-2,3-dihydroxybenzoate + Pyruvate in the cytoplasm. isochorismatase (EC 3.3.2.1), encoded by WP_041815804.1 or WP_015473669.1 or LVISKB_RS05250.

Lipopolysaccharide biosynthesis
- CTP + 3-Deoxy-D-manno-2-octulosonate → CMP-3-deoxy-D-manno-octulosonate + Diphosphate in the cytoplasm. 3-deoxy-manno-octulosonate cytidylyltransferase (EC 2.7.7.38), encoded by LVISKB_RS06375 or WP_011668019.1.
- dTDP-4-dehydro-6-deoxy-L-mannose(2-) + H+ + NADPH ⇌ dTDP-L-rhamnose + NADP+ in the cytoplasm. dTDP-4-dehydrorhamnose reductase, reversible (EC 1.1.1.133), encoded by LVISKB_RS07865 or LVISKB_RS07865.

Phenylalanine metabolism
- L-Arogenate + Oxaloacetate ⇌ L-aspartate + Prephenate in the cytoplasm. L-arogenate:2-oxoglutarate aminotransferase (EC 2.6.1.57), encoded by 1001583.3.1107_21.peg or 1001583.3.1996_21.peg or 1001583.3.2296_21.peg or 1001583.3.298_21.peg.
- 2-Oxoglutarate + L-phenylalanine ⇌ L-glutamate + keto-phenylpyruvate in the cytoplasm. Phenylalanine Transaminase (EC 2.6.1.1, 2.6.1.42, 2.6.1.5, 2.6.1.57, 2.6.1.58, 2.6.1.9), encoded by 1001583.3.1107_21.peg or 1001583.3.1996_21.peg or 1001583.3.2296_21.peg or 1001583.3.298_21.peg.

Histone phosphorylation
- Protein serine ⇌ [Protein]-D-serine in the cytoplasm. [Protein]-L-serine epimerase, encoded by LVISKB_RS04190 or WP_015473553.1.
- ATP + Protein histidine → ADP + H+ + Protein N-pros-phosphohistidine in the cytoplasm. ATP:protein-L-histidine N(pi)-phosphotransferase, encoded by WP_015473069.1 or LVISKB_RS04300 or WP_015473971.1 or DQN51_RS04435 [WP_011667926.1] or LVISKB_RS00600.

Unassigned
- H+ + Oxaloacetate → CO2 + Pyruvate in the cytoplasm. Oxaloacetate Decarboxylase (EC 1.1.1.38, 1.1.1.40, 4.1.1.-, 4.1.1.3), encoded by WP_011667592.1 or LVISKB_RS05545.
- ATP + D-glycerate → 3-Phospho-D-glycerate + ADP + H+ in the cytoplasm. ATP:(R)-Glycerate 3-Phosphotransferase Ec:2.7.1.31, encoded by WP_011667202.1 or LVISKB_RS02020.

Cyanoamino acid metabolism
- (Z)-Phenylacetaldehyde oxime ⇌ Benzyl cyanide + H2O in the cytoplasm. (Z)-phenylacetaldehyde-oxime hydro-lyase, encoded by WP_011667292.1 or LVISKB_RS02545.

Oxidative phosphorylation
- H2O + Diphosphate → H+ + 2 phosphate in the cytoplasm. Inorganic Diphosphatase (EC 3.6.1.1), encoded by DQN51_RS06115 [WP_011667581.1] or LVISKB_RS05790.

Lipoate metabolism
- ATP + Lipoate ⇌ lipoyl-AMP(1-) + Diphosphate in the cytoplasm. RE1944 (EC 2.3.1.65), encoded by LVISKB_RS07945 or LVISKB_RS09735 or LVISKB_RS00845.

Carbon fixation in photosynthetic organisms
- H2O + Sedoheptulose 1,7-bisphosphate → phosphate + Sedoheptulose 7-phosphate in the cytoplasm. Sedoheptulose 1,7-bisphosphate 1-phosphohydrolase, encoded by LVISKB_RS12280.

Isoquinoline alkaloid biosynthesis
- S-Adenosyl-L-methionine + Phospholipid olefinic fatty acid ⇌ S-Adenosyl-L-homocysteine + H+ + Phospholipid methylene fatty acid in the cytoplasm. S-Adenosyl-L-methionine:unsaturated-phospholipid methyltransferase, encoded by LVISKB_RS09600.

Selenoamino acid metabolism
- H2O + Se-Adenosylselenohomocysteine → Adenosine + Selenohomocysteine in the cytoplasm. Se-Adenosylselenohomocysteine Hydrolase (EC 3.3.1.1), encoded by LVISKB_RS05250 or WP_041815804.1 or WP_015473669.1.
- Selenophosphate + L-Seryl-tRNA(Sec) → H+ + phosphate + L-Selenocysteinyl-tRNA(Sec) in the cytoplasm. selenocysteine synthase (EC 2.9.1.1), encoded by LVISKB_RS09705 or LVISKB_RS03330 or WP_011667443.1.

Taurine and hypotaurine metabolism
- L-arginine + Taurine ⇌ Ornithine + Taurocyamine in the cytoplasm. L-arginine:taurine amidinotransferase, encoded by WP_024855000.1 or LVISKB_RS06020.

ROS detoxification
- Hydrogen peroxide + Reduced thioredoxin → 2 H2O + Oxidized thioredoxin in the cytoplasm. hydrogen peroxide reductase (thioredoxin) (EC 1.11.1.7), encoded by LVISKB_RS01635 or LVISKB_RS04180 or LVISKB_RS12645 or WP_041816145.1.
- 2 Hydrogen peroxide → 2 H2O + O2 in the cytoplasm. Hydrogen-Peroxide:Hydrogen-Peroxide Oxidoreductase Ec:1.11.1.6, encoded by WP_011667631.1 or LVISKB_RS05315 or LVISKB_RS05315 or WP_011667631.1.

CoA catabolism
- N-[(R)-pantothenoyl]-L-cysteinate + ATP ⇌ N-((R)-4-Phosphopantothenoyl)-L-cysteine + ADP + H+ in the cytoplasm. ATP:Pantothenate 4-Phosphotransferase (EC 2.7.1.33), encoded by LVISKB_RS08820.